One subsystem of EMBL GEMs Mycobacterium goodii X7B, a genome-scale metabolic model of Mycobacterium goodii X7B: 119 reactions and 153 genes.
The model file names no subsystems; reactions are grouped by the subsystem or pathway that their identifiers have in BiGG, VMH, KEGG or MetaCyc, so a group may be only a fragment of its pathway.

1. S-Propane-1,2-diol facilitated transport
   (S)-Propane-1,2-diol [extracellular space] <-> (S)-Propane-1,2-diol [cytosol]
   Genes: WP_049743881.1

2. Lacaldehyde reductase (S-propane-1,2-diol forming), EC 1.1.1.77
   H+ + L-Lactaldehyde + NADH <-> (S)-Propane-1,2-diol + NAD+  (cytosol)
   Genes: WP_049746132.1 or WP_049746151.1 or WP_049748386.1

3. Propanediol dehydratase, EC 4.2.1.28
   (S)-Propane-1,2-diol -> H2O + Propanal  (cytosol)
   Genes: WP_049748089.1 and WP_049748090.1 and WP_049749169.1

4. Aldehyde dehydrogenase (propanal, NADP)
   H2O + NADP+ + Propanal -> 2 H+ + NADPH + Propionate (n-C3:0)  (cytosol)
   Genes: WP_049743045.1 or WP_049749171.1

5. Acetate-CoA ligase (ADP-forming), EC 6.2.1.13
   ATP + CoA + Propionate (n-C3:0) -> ADP + Phosphate + Propanoyl-CoA  (cytosol)
   Genes: WP_049748676.1

6. 2-methylcitrate synthase, EC 2.3.3.5
   H2O + Oxaloacetate + Propanoyl-CoA -> 2-Methylcitrate + CoA + H+  (cytosol)

7. 2-methylcitrate dehydratase, EC 4.2.1.79
   2-Methylcitrate -> Cis-2-Methylaconitate + H2O  (cytosol)
   Genes: WP_049748643.1

8. 2-methylisocitrate dehydratase, EC 4.2.1.99
   Cis-2-Methylaconitate + H2O <-> Methylisocitrate  (cytosol)
   Genes: WP_049746778.1 or WP_049748393.1

9. Methylisocitrate lyase, EC 4.1.3.30
   Methylisocitrate <-> Pyruvate + Succinate  (cytosol)
   Genes: WP_049744440.1

10. 2-dehydro-3-deoxy-6-phosphogalactonate aldolase, EC 4.1.2.55
   2-Dehydro-3-deoxy-D-galactonate 6-phosphate <-> Glyceraldehyde 3-phosphate + Pyruvate  (cytosol)
   Genes: WP_049743441.1

11. Tagatose-bisphosphate aldolase, EC 4.1.2.40
   D-Tagatose 1,6-biphosphate <-> Dihydroxyacetone phosphate + Glyceraldehyde 3-phosphate  (cytosol)
   Genes: WP_049744491.1 and WP_049744492.1

12. Rhamnulose-1-phosphate aldolase, EC 4.1.2.19
   L-Rhamnulose 1-phosphate <-> Dihydroxyacetone phosphate + L-Lactaldehyde  (cytosol)

13. Lactaldehyde dehydrogenase, EC 1.2.1.22
   H2O + L-Lactaldehyde + NAD+ -> 2 H+ + L-Lactate + NADH  (cytosol)
   Genes: WP_049743961.1 or WP_049744541.1 or WP_049744974.1 or WP_049748975.1 or WP_049749171.1 or WP_083452786.1

14. Propanoyl-CoA: succinate CoA-transferase, EC 2.8.3.1
   Propanoyl-CoA + Succinate -> Propionate (n-C3:0) + Succinyl-CoA  (cytosol)
   Genes: WP_049743572.1

15. Methylmalonyl-CoA mutase, EC 5.4.99.2
   Succinyl-CoA -> (R)-Methylmalonyl-CoA  (cytosol)
   Genes: WP_049743069.1 or (WP_049745614.1 and WP_083452965.1) or (WP_049746906.1 and WP_049748998.1)

16. Methylmalonyl-CoA epimerase, EC 5.1.99.1
   (R)-Methylmalonyl-CoA <-> (S)-Methylmalonyl-CoA  (cytosol)
   Genes: WP_049744900.1 or WP_049745575.1

17. 2-dehydro-D-gluconate reductase (NADH)
   H+ + NADH + 2-Dehydro-D-gluconate -> D-Gluconate + NAD+  (cytosol)
   Genes: WP_049743553.1 or WP_049747374.1

18. 5-dehydro-D-gluconate reductase, EC 1.1.1.69
   5-Dehydro-D-gluconate + H+ + NADPH <-> D-Gluconate + NADP+  (cytosol)
   Genes: WP_049746683.1

19. Gluconokinase, EC 2.7.1.12
   ATP + D-Gluconate -> 6-Phospho-D-gluconate + ADP + H+  (cytosol)
   Genes: WP_049744446.1

20. 2-dehydro-D-gluconate reductase (NADPH), EC 1.1.1.215
   H+ + NADPH + 2-Dehydro-D-gluconate -> D-Gluconate + NADP+  (cytosol)
   Genes: WP_049743553.1 or WP_049747374.1

21. 2hh24dd hydratase
   H2O + 2-Hydroxyhepta-2-4-dienedioate -> 2,4-Dihydroxyhept-2-enedioate  (cytosol)
   Genes: WP_049744751.1

22. 2,4-dihydroxyhept-2-ene-1,7-dioic acid aldolase, EC 4.1.2.52
   2,4-Dihydroxyhept-2-enedioate -> Pyruvate + Succinic semialdehyde  (cytosol)

23. 3-hydroxycinnamate hydroxylase, EC 1.14.13.127
   3-hydroxycinnamic acid + H+ + NADH + O2 -> 2,3-dihydroxicinnamic acid + H2O + NAD+  (cytosol)
   Genes: WP_049745626.1

24. 2,3-dihydroxycinnamate 1,2-dioxygenase, EC 1.13.11.16
   2,3-dihydroxicinnamic acid + O2 -> H+ + 2-hydroxy-6-ketononatrienedioate  (cytosol)
   Genes: WP_083452886.1

25. 2-hydroxy-6-ketononotrienedioate hydrolase, EC 3.7.1.14
   H2O + 2-hydroxy-6-ketononatrienedioate -> Fumarate + H+ + 2-Oxopent-4-enoate  (cytosol)
   Genes: WP_049744672.1

26. 2-oxopent-4-enoate hydratase, EC 4.2.1.80
   H2O + 2-Oxopent-4-enoate -> 4-Hydroxy-2-oxopentanoate  (cytosol)
   Genes: WP_049744751.1 or WP_083453095.1

27. 4-hydroxy-2-oxopentanoate aldolase, EC 4.1.3.39
   4-Hydroxy-2-oxopentanoate -> Acetaldehyde + Pyruvate  (cytosol)
   Genes: WP_049743077.1 or WP_049744753.1 or WP_049746188.1

28. Aldehyde dehydrogenase (acetaldehyde, NAD), EC 1.2.1.5
   Acetaldehyde + H2O + NAD+ -> Acetate + 2 H+ + NADH  (cytosol)
   Genes: WP_049743830.1 or WP_049744541.1 or WP_049744974.1 or WP_049747993.1 or WP_049748160.1 or WP_049749171.1 or (WP_049744811.1 and WP_049747931.1)

29. Aldehyde dehydrogenase (acetaldehyde, NADP), EC 1.2.1.5
   Acetaldehyde + H2O + NADP+ -> Acetate + 2 H+ + NADPH  (cytosol)
   Genes: WP_049743045.1 or WP_049749171.1

30. 3-(3-hydroxy-phenyl)propionate hydroxylase, EC 1.14.13.127
   3-(3-hydroxy-phenyl)propionate + H+ + NADH + O2 -> 3-(2,3-Dihydroxyphenyl)propanoate + H2O + NAD+  (cytosol)
   Genes: WP_049745626.1

31. 2,3-dihydroxypheylpropionate 1,2-dioxygenase, EC 1.13.11.16
   3-(2,3-Dihydroxyphenyl)propanoate + O2 -> H+ + 2-Hydroxy-6-oxonona-2,4-diene-1,9-dioate  (cytosol)
   Genes: WP_083452886.1

32. 2-hydroxy-6-ketonona-2,4-dienedioic acid hydrolase, EC 3.7.1.14
   H2O + 2-Hydroxy-6-oxonona-2,4-diene-1,9-dioate -> H+ + 2-Oxopent-4-enoate + Succinate  (cytosol)
   Genes: WP_049744672.1

33. N-Acetylneuraminate lyase, EC 4.1.3.3
   N-Acetylneuraminate -> N-Acetyl-D-mannosamine + Pyruvate  (cytosol)

34. N-acetyl-D-mannosamine kinase, EC 2.7.1.60
   N-Acetyl-D-mannosamine + ATP -> N-Acetyl-D-mannosamine 6-phosphate + ADP + H+  (cytosol)
   Genes: WP_049746799.1

35. N-acetylmannosamine 6-phosphate epimerase, EC 5.1.3.9
   N-Acetyl-D-mannosamine 6-phosphate <-> N-Acetyl-D-glucosamine 6-phosphate  (cytosol)

36. N-acetylglucosamine-6-phosphate deacetylase, EC 3.5.1.25
   N-Acetyl-D-glucosamine 6-phosphate + H2O -> Acetate + D-Glucosamine 6-phosphate  (cytosol)
   Genes: WP_049747658.1

37. Glucosamine-6-phosphate deaminase, EC 3.5.99.6
   D-Glucosamine 6-phosphate + H2O -> D-Fructose 6-phosphate + Ammonium  (cytosol)
   Genes: WP_049744483.1 or WP_049744493.1 or WP_049747659.1

38. Mannose-6-phosphate isomerase, EC 5.3.1.8
   D-Mannose 6-phosphate <-> D-Fructose 6-phosphate  (cytosol)
   Genes: WP_049744982.1 or WP_049747855.1 or WP_049748229.1

39. Alcohol dehydrogenase (methanol), EC 1.1.1.244
   Methanol + NAD+ <-> Formaldehyde + H+ + NADH  (cytosol)
   Genes: WP_083452730.1

40. Alcohol dehydrogenase (glycerol), EC 1.1.1.72
   D-Glyceraldehyde + H+ + NADH <-> Glycerol + NAD+  (cytosol)
   Genes: WP_049743494.1 or WP_049743961.1 or WP_083453224.1

41. Glycerol kinase, EC 2.7.1.30
   ATP + Glycerol -> ADP + Glycerol 3-phosphate + H+  (cytosol)
   Genes: WP_049743485.1 or WP_049747373.1

42. Glycerol-3-phosphatase, EC 3.1.3.21
   Glycerol 3-phosphate + H2O -> Glycerol + Phosphate  (cytosol)
   Genes: WP_049747964.1

43. Alcohol dehydrogenase (butanol), EC 1.1.1, 1.1.1.-
   NAD+ + Butanol <-> Butanal + H+ + NADH  (cytosol)
   Genes: WP_049743494.1 or WP_083452730.1 or WP_083452786.1

44. Aldehyde dehydrogenase (butanal, NAD)
   Butanal + H2O + NAD+ -> Butyrate (n-C4:0) + 2 H+ + NADH  (cytosol)
   Genes: WP_049744974.1

45. Aldehyde dehydrogenase (phenylacetaldehyde, NAD), EC 1.2.1.5
   H2O + NAD+ + Phenylacetaldehyde <-> 2 H+ + NADH + Phenylacetic acid  (cytosol)
   Genes: WP_049744541.1 or WP_049744582.1 or WP_049747341.1 or WP_083452738.1

46. Phenylacetate-CoA ligase, EC 6.2.1.30
   ATP + CoA + Phenylacetic acid -> AMP + Phenylacetyl-CoA + Diphosphate  (cytosol)
   Genes: WP_049748897.1

47. Ring 1,2-phenylacetyl-CoA epoxidase (NADPH)
   H+ + NADPH + O2 + Phenylacetyl-CoA -> H2O + NADP+ + Ring 1,2-epoxyphenylacetyl-CoA  (cytosol)

48. Ring 1,2-epoxyphenylacetyl-CoA isomerase (oxepin-CoA forming)
   Ring 1,2-epoxyphenylacetyl-CoA <-> 2-oxepin-2(3H)-ylideneacetyl-CoA  (cytosol)
   Genes: WP_049745362.1 or WP_049746003.1

49. Oxepin-CoA hydrolase/ 3-oxo-5,6-dehydrosuberyl-CoA semialdehyde dehydrogenase (NADP+)
   2-oxepin-2(3H)-ylideneacetyl-CoA + 2 H2O + NADP+ -> 3-oxo-5,6-dehydrosuberyl-CoA + 2 H+ + NADPH  (cytosol)
   Genes: WP_049744558.1

50. 3-oxo-5,6-dehydrosuberyl-CoA thiolase, EC 2.3.1.223
   3-oxo-5,6-dehydrosuberyl-CoA + CoA -> 2,3-dehydroadipyl-CoA + Acetyl-CoA  (cytosol)
   Genes: (WP_049745362.1 and WP_083453207.1) or (WP_049746003.1 and WP_083453207.1)

51. 2,3-dehydroadipyl-CoA hydratase, EC 4.2.1.17
   2,3-dehydroadipyl-CoA + H2O <-> (3S)-3-Hydroxyadipyl-CoA  (cytosol)
   Genes: WP_049744769.1

52. 3-hydroxyadipyl-CoA dehydrogenase (NAD+), EC 1.1.1.35
   (3S)-3-Hydroxyadipyl-CoA + NAD+ <-> H+ + NADH + 3-Oxoadipyl-CoA  (cytosol)
   Genes: WP_049744552.1

53. Allantoate amidohydrolase, EC 3.5.3.9
   Allantoate + 2 H+ + 2 H2O -> CO2 + 2 Ammonium + (-)-Ureidoglycolate  (cytosol)
   Genes: WP_049748351.1

54. L-arabinose isomerase, EC 5.3.1.4
   L-Arabinose <-> L-Ribulose  (cytosol)
   Genes: WP_049747957.1

55. L-ribulokinase (L-ribulose), EC 2.7.1.16
   ATP + L-Ribulose -> ADP + H+ + L-Ribulose 5-phosphate  (cytosol)
   Genes: WP_049746827.1 or WP_049747959.1

56. L-ribulose-phosphate 4-epimerase, EC 5.1.3.4
   L-Ribulose 5-phosphate <-> D-Xylulose 5-phosphate  (cytosol)
   Genes: WP_049747958.1

57. Arginine deiminase, EC 3.5.3.6
   L-Arginine + H2O -> L-Citrulline + Ammonium  (cytosol)
   Genes: WP_049745150.1 or WP_049748204.1 or WP_083453073.1

58. L-ascorbate 6-phosphate lactonase, EC 3.1.1.-
   L-ascorbate-6-phosphate + H2O -> 3-keto-L-gulonate-6-phosphate + H+  (cytosol)
   Genes: WP_049744985.1

59. 3-keto-L-gulonate 6-phosphate decarboxylase, EC 4.1.1.85
   3-keto-L-gulonate-6-phosphate + H+ -> CO2 + L-Xylulose 5-phosphate  (cytosol)

60. L-xylulose 5-phosphate 3-epimerase, EC 5.1.3.22
   L-Xylulose 5-phosphate -> L-Ribulose 5-phosphate  (cytosol)
   Genes: WP_049743139.1

61. 6-phospho-beta-glucosidase
   H2O + 6pgg c -> D-Glucose 6-phosphate + D-Glucose  (cytosol)
   Genes: WP_049744484.1

62. Phosphoglucomutase, EC 5.4.2.5
   D-Glucose 1-phosphate <-> D-Glucose 6-phosphate  (cytosol)
   Genes: WP_049747643.1

63. Alpha,alpha-trehalose-phosphate synthase (UDP-forming), EC 2.4.1.15
   D-Glucose 6-phosphate + UDPglucose -> H+ + Alpha,alpha'-Trehalose 6-phosphate + UDP  (cytosol)
   Genes: WP_049744788.1

64. Trehalose-6-phosphate hydrolase, EC 3.2.1.93
   H2O + Alpha,alpha'-Trehalose 6-phosphate -> D-Glucose 6-phosphate + D-Glucose  (cytosol)
   Genes: WP_049745580.1

65. Xylose isomerase, EC 5.3.1.5
   D-Glucose <-> D-Fructose  (cytosol)
   Genes: WP_049744682.1

66. Hexokinase (D-fructose:ATP), EC 2.7.1.4
   ATP + D-Fructose -> ADP + D-Fructose 6-phosphate + H+  (cytosol)
   Genes: WP_049745033.1 or WP_049746799.1

67. Trehalose-phosphatase, EC 3.1.3.12
   H2O + Alpha,alpha'-Trehalose 6-phosphate -> Phosphate + Trehalose  (cytosol)
   Genes: WP_049744669.1 or (WP_049744669.1 and WP_049748048.1)

68. Maltose trehalose isomerase, EC 5.4.99.16
   Trehalose <-> Maltose  (cytosol)
   Genes: WP_049743733.1 or WP_049743734.1

69. Amylomaltase (maltotriose), EC 2.4.1.25
   Maltose + Maltotriose -> D-Glucose + Maltotetraose  (cytosol)
   Genes: WP_049748929.1

70. Amylomaltase (maltotetraose), EC 2.4.1.25
   Maltose + Maltotetraose -> D-Glucose + Maltopentaose  (cytosol)
   Genes: WP_049748929.1

71. Amylomaltase (maltopentaose), EC 2.4.1.25
   Maltose + Maltopentaose -> D-Glucose + Maltohexaose  (cytosol)
   Genes: WP_049748929.1

72. Amylomaltase (maltohexaose), EC 2.4.1.25
   Maltose + Maltohexaose -> D-Glucose + Maltoheptaose  (cytosol)
   Genes: WP_049748929.1

73. Maltodextrin phosphorylase (maltopentaose), EC 2.4.1.1
   Maltopentaose + Phosphate <-> D-Glucose 1-phosphate + Maltotetraose  (cytosol)

74. Maltodextrin glucosidase (maltotetraose)
   H2O + Maltotetraose -> D-Glucose + Maltotriose  (cytosol)
   Genes: WP_049746568.1

75. Maltodextrin glucosidase (maltotriose), EC 3.2.1.20
   H2O + Maltotriose -> D-Glucose + Maltose  (cytosol)
   Genes: WP_049746568.1

76. 3,5-cyclic-nucleotide phosphodiesterase
   H2O + Cyclic diguanosine monophosphate -> H+ + 5-Phosphoguanylyl(3->5)guanosine  (cytosol)
   Genes: WP_011730856.1 or WP_049743971.1 or WP_049745315.1 or WP_049745766.1 or WP_049747612.1 or WP_049749097.1

77. Deoxyribokinase, EC 2.7.1.15
   ATP + Deoxyribose -> 2-Deoxy-D-ribose 5-phosphate + ADP + H+  (cytosol)
   Genes: WP_049743911.1 or WP_049744486.1

78. Deoxyribose-phosphate aldolase, EC 4.1.2.4
   2-Deoxy-D-ribose 5-phosphate -> Acetaldehyde + Glyceraldehyde 3-phosphate  (cytosol)
   Genes: WP_049743028.1

79. D(-)-tartrate dehydratase, EC 4.2.1.81
   D-tartrate -> H2O + Oxaloacetate  (cytosol)
   Genes: WP_049747053.1 or WP_083452970.1

80. Fructose-1-phosphate kinase, EC 2.7.1.56
   ATP + D-Fructose 1-phosphate -> ADP + D-Fructose 1,6-bisphosphate + H+  (cytosol)
   Genes: WP_049748223.1 or WP_083452759.1

81. L-galactonate oxidoreductase, EC 1.1.1.
   L-Galactonate + NAD+ -> H+ + NADH + D-Tagaturonate  (cytosol)
   Genes: WP_049746550.1

82. Glucuronate isomerase (D-galacturonate), EC 5.3.1.12
   D-Galacturonate <-> D-Tagaturonate  (cytosol)

83. Galactonate dehydratase, EC 4.2.1.6
   D-Galactonate -> 2-Dehydro-3-deoxy-D-galactonate + H2O  (cytosol)
   Genes: WP_049743441.1 or WP_049743442.1

84. 2-dehydro-3-deoxygalactonokinase, EC 2.7.1.58
   2-Dehydro-3-deoxy-D-galactonate + ATP -> 2-Dehydro-3-deoxy-D-galactonate 6-phosphate + ADP + H+  (cytosol)
   Genes: WP_049748481.1

85. A-galactosidase (melibiose), EC 3.2.1.22
   H2O + Melibiose -> D-Galactose + D-Glucose  (cytosol)
   Genes: WP_049744495.1

86. Galactokinase, EC 2.7.1.6
   ATP + D-Galactose <-> ADP + Alpha-D-Galactose 1-phosphate + H+  (cytosol)
   Genes: WP_049746475.1

87. Glucarate dehydratase, EC 4.2.1.40
   D-Glucarate -> 5-Dehydro-4-deoxy-D-glucarate + H2O  (cytosol)
   Genes: WP_049743983.1 or WP_049744584.1 or WP_049744597.1

88. 5-dehydro-4-deoxyglucarate aldolase, EC 4.1.2.20
   5-Dehydro-4-deoxy-D-glucarate -> 2-Hydroxy-3-oxopropanoate + Pyruvate  (cytosol)
   Genes: WP_049743532.1

89. Hydroxypyruvate isomerase, EC 5.3.1.22
   Hydroxypyruvate <-> 2-Hydroxy-3-oxopropanoate  (cytosol)
   Genes: WP_049743562.1

90. Tartronate semialdehyde reductase, EC 1.1.1.60
   2-Hydroxy-3-oxopropanoate + H+ + NADH <-> (R)-Glycerate + NAD+  (cytosol)
   Genes: WP_049745125.1 or WP_049748786.1

91. Galactitol-1-phosphate dehydrogenase, EC 1.1.1.251, 1.1.1.
   Galactitol 1-phosphate + NAD+ <-> H+ + NADH + D-Tagatose 6-phosphate  (cytosol)
   Genes: WP_049746550.1 or WP_049746955.1

92. Phosphofructokinase, EC 2.7.1.56
   ATP + D-Tagatose 6-phosphate -> ADP + H+ + D-Tagatose 1,6-biphosphate  (cytosol)
   Genes: WP_083452759.1 or (WP_049744491.1 and WP_049744492.1)

93. Glucuronate isomerase (D-glucuronate), EC 5.3.1.12
   D-Glucuronate <-> D-Fructuronate  (cytosol)

94. Mannonate oxidoreductase, EC 1.1.1.57
   D-Mannonate + NAD+ <-> D-Fructuronate + H+ + NADH  (cytosol)
   Genes: WP_049745034.1 or WP_049747119.1

95. Hydroxypyruvate reductase (NADH), EC 1.1.1.81
   H+ + Hydroxypyruvate + NADH -> (R)-Glycerate + NAD+  (cytosol)
   Genes: WP_049743355.1 or WP_049743553.1 or WP_049747374.1

96. Hydroxypyruvate reductase (NADPH), EC 1.1.1.81
   H+ + Hydroxypyruvate + NADPH -> (R)-Glycerate + NADP+  (cytosol)
   Genes: WP_049743553.1 or WP_049747374.1

97. L-idonate 5-dehydrogenase, EC 1.1.1.366
   5-Dehydro-D-gluconate + H+ + NADH <-> L-Idonate + NAD+  (cytosol)
   Genes: WP_049747113.1

98. L-indonate 5-dehydrogenase (NADP), EC 1.1.1.264
   5-Dehydro-D-gluconate + H+ + NADPH -> L-Idonate + NADP+  (cytosol)
   Genes: WP_049747113.1

99. Ketoinositol reductase
   Myo-Inositol + NADP+ <-> H+ + NADPH + 2-Inosose  (cytosol)
   Genes: WP_049745840.1

100. B-galactosidase, EC 3.2.1.23
   H2O + Lactose -> D-Galactose + D-Glucose  (periplasm)

101. Malate decarboxylating oxidoreductase (decarboxylating), EC 1.1.1.83
   D-Malate + NAD+ -> CO2 + NADH + Pyruvate  (cytosol)
   Genes: WP_049746809.1

102. D-mannonate hydrolyase, EC 4.2.1.8
   D-Mannonate -> 2-Dehydro-3-deoxy-D-gluconate + H2O  (cytosol)

103. 2-dehydro-3-deoxygluconokinase, EC 2.7.1.45
   2-Dehydro-3-deoxy-D-gluconate + ATP -> 2-Dehydro-3-deoxy-D-gluconate 6-phosphate + ADP + H+  (cytosol)
   Genes: WP_049745791.1 or WP_049747118.1

104. Phosphoglycolate phosphatase, EC 3.1.3.18
   2-Phosphoglycolate + H2O -> Glycolate + Phosphate  (cytosol)
   Genes: WP_049745936.1 or WP_049746655.1 or WP_083452918.1

105. Glycolate oxidase
   Glycolate + Ubiquinone-8 -> Glyoxylate + Ubiquinol-8  (cytosol)
   Genes: WP_049745485.1

106. Glycolate oxidase
   Glycolate + Menaquinone 8 -> Glyoxylate + Menaquinol 8  (cytosol)
   Genes: WP_049745485.1

107. Glycolate oxidase
   2-Demethylmenaquinone 8 + Glycolate -> 2-Demethylmenaquinol 8 + Glyoxylate  (cytosol)
   Genes: WP_049745485.1

108. Phosphomannomutase, EC 5.4.2.8
   D-Mannose 1-phosphate <-> D-Mannose 6-phosphate  (cytosol)
   Genes: WP_049747857.1 or WP_049747974.1 or WP_049748080.1

109. Mannose 6-phosphate phosphatase
   H2O + D-Mannose 6-phosphate -> D-Mannose + Phosphate  (cytosol)
   Genes: WP_049746434.1

110. Ribokinase, EC 2.7.1.15
   ATP + D-Ribose -> ADP + H+ + Alpha-D-Ribose 5-phosphate  (cytosol)
   Genes: WP_049743911.1 or WP_049744486.1 or WP_049745822.1 or WP_049746217.1

111. L-rhamnose isomerase, EC 5.3.1.14
   L-Rhamnose <-> L-Rhamnulose  (cytosol)
   Genes: WP_083452715.1

112. Rhamnulokinase, EC 2.7.1.5
   ATP + L-Rhamnulose -> ADP + H+ + L-Rhamnulose 1-phosphate  (cytosol)
   Genes: WP_049743365.1

113. Taurine dioxygenase, EC 1.14.11.17
   2-Oxoglutarate + O2 + Taurine -> Aminoacetaldehyde + CO2 + H+ + Sulfite + Succinate  (cytosol)
   Genes: WP_049744209.1 or WP_049749026.1 or WP_083452901.1

114. UDPglucose 4-epimerase, EC 5.1.3.2
   UDPglucose <-> UDPgalactose  (cytosol)
   Genes: WP_049742963.1 or WP_049743011.1 or WP_049744573.1 or WP_049744728.1 or WP_049746737.1 or WP_083452687.1

115. 3-methyl-2-oxopentanoate dehydrogenase (ferredoxin)
   (S)-3-Methyl-2-oxopentanoate + CoA + Ferredoxin (oxidized form 4:2) <-> CO2 + H+ + 2-Methylbutanoyl-CoA + Ferredoxin (reduced form 4:2)  (cytosol)

116. Xylose isomerase, EC 5.3.1.5
   D-Xylose <-> D-Xylulose  (cytosol)
   Genes: WP_049744682.1

117. Xylulokinase, EC 2.7.1.17
   ATP + D-Xylulose -> ADP + H+ + D-Xylulose 5-phosphate  (cytosol)
   Genes: WP_049743233.1 or WP_049746546.1 or WP_083453012.1

118. Formyl-CoA Transferase, EC 2.8.3.16
   Formyl-CoA + Oxalate <-> Formate + Oxalyl-CoA  (cytosol)
   Genes: WP_049744194.1

119. Oxalyl-CoA decarboxylase, EC 4.1.1.8
   H+ + Oxalyl-CoA -> CO2 + Formyl-CoA  (cytosol)
   Genes: WP_049745270.1

Genes: WP_049743881.1, WP_049743553.1, WP_049747374.1, WP_049744751.1, WP_049745626.1, WP_049746683.1, WP_049748676.1, WP_049747658.1, WP_083452730.1, WP_049743494.1, WP_049743961.1, WP_083453224.1, WP_083452786.1, WP_049744541.1, WP_049744582.1, WP_049747341.1, WP_083452738.1, WP_049743830.1, WP_049744974.1, WP_049747993.1, WP_049748160.1, WP_049749171.1, WP_049744811.1, WP_049747931.1, WP_049743045.1, WP_049748351.1, WP_049748929.1, WP_049746799.1, WP_049747957.1, WP_049745150.1, WP_049748204.1, WP_083453073.1, WP_049744985.1, WP_049744484.1, WP_011730856.1, WP_049743971.1, WP_049745315.1, WP_049745766.1, WP_049747612.1, WP_049749097.1, WP_049748481.1, WP_049745791.1, WP_049747118.1, WP_049743441.1, WP_049744769.1, WP_083452886.1, WP_049743911.1, WP_049744486.1, WP_049743028.1, WP_049747053.1, WP_083452970.1, WP_049744194.1, WP_049748223.1, WP_083452759.1, WP_049747964.1, WP_049744483.1, WP_049744493.1, WP_049747659.1, WP_049746550.1, WP_049743442.1, WP_049746475.1, WP_049744495.1, WP_049743532.1, WP_049743983.1, WP_049744584.1, WP_049744597.1, WP_049746955.1, WP_049745485.1, WP_049743485.1, WP_049747373.1, WP_049744446.1, WP_049744552.1, WP_049745033.1, WP_049744672.1, WP_049743077.1, WP_049744753.1, WP_049746188.1, WP_049743562.1, WP_049743355.1, WP_049747113.1, WP_049745840.1, WP_049748975.1, WP_049746132.1, WP_049746151.1, WP_049748386.1, WP_049746809.1, WP_049744982.1, WP_049747855.1, WP_049748229.1, WP_049745034.1, WP_049747119.1, WP_049748643.1, WP_049744440.1, WP_049746778.1, WP_049748393.1, WP_049746568.1, WP_049744900.1, WP_049745575.1, WP_049743069.1, WP_049745614.1, WP_083452965.1, WP_049746906.1, WP_049748998.1, WP_049746434.1, WP_049743733.1, WP_049743734.1, WP_083453095.1, WP_049745270.1, WP_049744558.1, WP_049745362.1, WP_083453207.1, WP_049746003.1, WP_049748897.1, WP_049744491.1, WP_049744492.1, WP_049745936.1, WP_049746655.1, WP_083452918.1, WP_049747643.1, WP_049747857.1, WP_049747974.1, WP_049748080.1, WP_049743572.1, WP_049748089.1, WP_049748090.1, WP_049749169.1, WP_049745822.1, WP_049746217.1, WP_049746827.1, WP_049747959.1, WP_049747958.1, WP_083452715.1, WP_049743365.1, WP_049744209.1, WP_049749026.1, WP_083452901.1, WP_049745580.1, WP_049744669.1, WP_049748048.1, WP_049744788.1, WP_049745125.1, WP_049748786.1, WP_049742963.1, WP_049743011.1, WP_049744573.1, WP_049744728.1, WP_049746737.1, WP_083452687.1, WP_049743139.1, WP_049744682.1, WP_049743233.1, WP_049746546.1, WP_083453012.1

Subsystem: Alternate Carbon Metabolism